# Phytohormone action > ethylene > perception and signal transduction

Organism: Lactuca sativa
Source: MapMan bin assignment (PLAZA 5.0)

Phytohormone action > ethylene > perception and signal transduction > receptor protein (ETR/ERS) (5):
- Lsat_1_v5_gn_8_164760
- Lsat_1_v5_gn_3_122401
- Lsat_1_v5_gn_0_18100
- Lsat_1_v5_gn_3_6160
- Lsat_1_v5_gn_5_72101

Phytohormone action > ethylene > perception and signal transduction > receptor regulatory factor (RTE/RTH) (6):
- Lsat_1_v5_gn_3_75241
- Lsat_1_v5_gn_2_78161
- Lsat_1_v5_gn_4_151741
- Lsat_1_v5_gn_8_122381
- Lsat_1_v5_gn_1_112420
- Lsat_1_v5_gn_9_123821

Phytohormone action > ethylene > perception and signal transduction > receptor regulatory factor (TRP1) (2):
- Lsat_1_v5_gn_5_88241
- Lsat_1_v5_gn_7_51160

Phytohormone action > ethylene > perception and signal transduction > signal modulator (ARGOS) (3):
Lsat_1_v5_gn_1_77140 Lsat_1_v5_gn_7_13020 Lsat_1_v5_gn_5_158521

Phytohormone action > ethylene > perception and signal transduction > signal transducer EIN2 kinase (CTR1) (1):
Lsat_1_v5_gn_2_21380

Phytohormone action > ethylene > perception and signal transduction > signal transducer (EIN2) (2):
Lsat_1_v5_gn_1_53261 Lsat_1_v5_gn_2_106480

Phytohormone action > ethylene > perception and signal transduction > EIN2-stabilizing factor (MHZ3) (1):
Lsat_1_v5_gn_5_29021

Phytohormone action > ethylene > perception and signal transduction > signal transducer (EIN3/EIL) (4):
Lsat_1_v5_gn_8_117601 Lsat_1_v5_gn_2_63620 Lsat_1_v5_gn_2_35880 Lsat_1_v5_gn_6_50081

Phytohormone action > ethylene > perception and signal transduction > EIN3-substrate-adaptor of SCF ubiquitin protein ligase complex (EBF) (4):
Lsat_1_v5_gn_1_43380, Lsat_1_v5_gn_5_95460, Lsat_1_v5_gn_6_21521, Lsat_1_v5_gn_7_45101

Identifier: 11.5.2
Parent bin: Phytohormone action > ethylene
Child terms with annotated genes: Phytohormone action > ethylene > perception and signal transduction > receptor protein (ETR/ERS) (5); Phytohormone action > ethylene > perception and signal transduction > receptor regulatory factor (RTE/RTH) (6); Phytohormone action > ethylene > perception and signal transduction > receptor regulatory factor (TRP1) (2); Phytohormone action > ethylene > perception and signal transduction > signal modulator (ARGOS) (3); Phytohormone action > ethylene > perception and signal transduction > signal transducer EIN2 kinase (CTR1) (1); Phytohormone action > ethylene > perception and signal transduction > signal transducer (EIN2) (2); Phytohormone action > ethylene > perception and signal transduction > EIN2-stabilizing factor (MHZ3) (1); Phytohormone action > ethylene > perception and signal transduction > signal transducer (EIN3/EIL) (4); Phytohormone action > ethylene > perception and signal transduction > EIN3-substrate-adaptor of SCF ubiquitin protein ligase complex (EBF) (4)
